# DNA replication - Alkalibacter rhizosphaerae
KEGG pathway alka03030
Organism: Alkalibacter rhizosphaerae (Prokaryotes > Bacteria > Clostridia > Alkalibacter)
Projected from a reference pathway through KEGG orthologs, so not all of it need apply to this organism.
Class: Genetic Information Processing > Replication and repair

Genes:
- J0B03_05030: 3'-5' exoribonuclease [K02342; EC 2.7.7.7]
- J0B03_08320: DNA polymerase III subunit alpha [K02337; EC 2.7.7.7]
- J0B03_01000: PolC-type DNA polymerase III [K03763; EC 2.7.7.7]
- dnaX (J0B03_10355): DNA polymerase III subunit gamma/tau [K02343; EC 2.7.7.7]
- holB (J0B03_07080): DNA polymerase III subunit delta' [K02341; EC 2.7.7.7]
- holA (J0B03_11195): DNA polymerase III subunit delta [K02340; EC 2.7.7.7]
- dnaN (J0B03_06995): DNA polymerase III subunit beta [K02338; EC 2.7.7.7]
- dnaB (J0B03_06890): replicative DNA helicase [K02314; EC 5.6.2.3]
- J0B03_02010: DNA primase [K02316; EC 2.7.7.101]
- ssb (J0B03_06910): single-stranded DNA-binding protein [K03111]
- rnhA (J0B03_11055): ribonuclease HI [K03469; EC 3.1.26.4]
- J0B03_01080: ribonuclease HII [K03470; EC 3.1.26.4]
